Protein translocation > chloroplast > inner envelope TIC translocation system > redox regulon complex
Cucumis sativus L., MapMan bin assignment (PLAZA 5.0)

Identifier: 23.1.3.5
Parent bin: Protein translocation > chloroplast > inner envelope TIC translocation system
Child terms with annotated genes: Protein translocation > chloroplast > inner envelope TIC translocation system > redox regulon complex > component Tic32 (3); Protein translocation > chloroplast > inner envelope TIC translocation system > redox regulon complex > component Tic55 (1); Protein translocation > chloroplast > inner envelope TIC translocation system > redox regulon complex > component Tic62 (1)

Protein translocation > chloroplast > inner envelope TIC translocation system > redox regulon complex > component Tic32 (3):
- CsaV3_4G005940
- CsaV3_5G001200
- CsaV3_5G001210

Protein translocation > chloroplast > inner envelope TIC translocation system > redox regulon complex > component Tic55 (1):
- CsaV3_4G036370

Protein translocation > chloroplast > inner envelope TIC translocation system > redox regulon complex > component Tic62 (1):
- CsaV3_7G010200
